Organism: Serratia marcescens subsp. marcescens Db11
Category: Metabolite Pathway / Metabolic
Propagated by homology from SMP0000819

Description
The fatty acid elongation pathway shows an elongation cycle of an acyl-ACP chain by adding two carbons. Acetoacetyl-acp is produced from interaction of 3-oxoacyl-acp synthase 3 with malonyl-acp and Acetyl-CoA, and then Acetoacetyl-acp produce a 3-oxoacyl acp spontaneously. 3-oxoacyl acp will undergo the cycles of the elongation. The first step is converting the oxoacyl acp into a (3R) 3-hydroxyacyl(acp) through a 3-oxoacyl[acp] reductase.This second step converts the hydroxyacyl into a trans 2 enoyl acp through a protein complex conformed of a hydroxomyristoyl dehydratase and a hydroxydecanoyl dehydratase. The third step can be reached through two different reactions with a enoyl-acp reductase, involving NADPH or NADH. This leads to the production of a 2,3,4-saturated fatty acyl acp. For the final step the 2,3,4 fatty acyl acp is turned into a oxoacyl acp through a 3-oxoacyl acp synthase protein complex. The products of multiple of the elongation cycle are phospholipids, lipoproteins (saturated fatty acids), lauric and other fatty acid-containing compounds.

Reactions among these elements
1. 3-Oxoacyl-[acyl-carrier protein] + Hydrogen Ion + NADPH => NADP + (3R)-3-Hydroxyacyl-[acyl-carrier protein] ; catalysed by 3-oxoacyl-[acyl-carrier-protein] reductase
2. 3-Oxoacyl-[acyl-carrier protein] + NADPH + Hydrogen Ion => (3R)-3-Hydroxyacyl-[acyl-carrier protein]  + NADPH; catalysed by 3-oxoacyl-[acyl-carrier-protein] reductase

Proteins
Sulfate adenylyltransferase subunit 2; 4-aminobutyrate aminotransferase; Biotin carboxyl carrier protein of acetyl-CoA carboxylase; 3-oxoacyl-[acyl-carrier-protein] reductase; 3-hydroxydecanoyl-[acyl-carrier-protein] dehydratase; 3-hydroxyacyl-[acyl-carrier-protein] dehydratase FabZ; Pyruvate dehydrogenase; 3-oxoacyl-[acyl-carrier-protein] synthase 2

Genes in the diagram
cysD, puuE, SMDB11_0677, accB, SMDB11_2289, SMDB11_2138, fabG, fabA, fabZ, SMDB11_2881

Compounds and other labels in the diagram
(3R)-3-Hydroxyacyl-[acyl-carrier protein] ; 2,3,4-saturated fatty acyl-[acp] ; 3-Oxoacyl-[acyl-carrier protein]; acetoacetyl-[acp]; Acetyl-CoA; Adenosine diphosphate; Adenosine triphosphate; a holo-[acyl-carrier protein]; a malonyl-[acp]; Carbon dioxide; Coenzyme A; Fatty acid; Hydrogen carbonate; Hydrogen Ion; Malonyl-CoA; NAD; NADH; NADP; NADPH; Peptide; Phosphate; trans-2-enoyl-[acyl-carrier protein]; Water

Pathway: Fatty Acid Elongation (Saturated) (SMP0390079)